Pathway: Citrate cycle (TCA cycle) - Oncorhynchus kisutch (coho salmon)
KEGG pathway oki00020
Organism: Oncorhynchus kisutch (coho salmon) (Eukaryotes > Animals > Fishes > other Teleostei)
Derived from the reference map by orthology, which does not show that the pathway is active here.
Class: Metabolism > Carbohydrate metabolism

The citrate cycle (TCA cycle, Krebs cycle) is an important aerobic pathway for the final steps of the oxidation of carbohydrates and fatty acids. The cycle starts with acetyl-CoA, the activated form of acetate, derived from glycolysis and pyruvate oxidation for carbohydrates and from beta oxidation of fatty acids. The two-carbon acetyl group in acetyl-CoA is transferred to the four-carbon compound of oxaloacetate to form the six-carbon compound of citrate. In a series of reactions two carbons in citrate are oxidized to CO2 and the reaction pathway supplies NADH for use in the oxidative phosphorylation and other metabolic processes. The pathway also supplies important precursor metabolites including 2-oxoglutarate. At the end of the cycle the remaining four-carbon part is transformed back to oxaloacetate. According to the genome sequence data, many organisms seem to lack genes for the full cycle, but contain genes for specific segments.

Citrate cycle (TCA cycle, Krebs cycle) (module M00009, complete in this genome):
1) Acetyl-CoA + Oxaloacetate <=> Citrate. Citrate + CoA <=> Acetyl-CoA + H2O + Oxaloacetate (R00351, EC 2.3.3.1). Catalysed by citrate synthase: 109869003, 109891220, 109908208.
2) Citrate <=> Isocitrate. Citrate <=> cis-Aconitate + H2O (R01325, EC 4.2.1.3). Catalysed by aconitate hydratase: 109870152, aco1 (109881004), 109897317, 109898583, 109899993. Then: Isocitrate <=> cis-Aconitate + H2O (R01900, EC 4.2.1.3). Catalysed by aconitate hydratase: 109870152, aco1, 109897317, 109898583, 109899993. Alternatively: Citrate <=> Isocitrate (R01324, EC 4.2.1.3). Catalysed by aconitate hydratase: 109870152, aco1, 109897317, 109898583, 109899993.
3) Isocitrate => 2-Oxoglutarate. Isocitrate + NADP+ <=> Oxalosuccinate + NADPH + H+ (R01899, EC 1.1.1.42). Catalysed by isocitrate dehydrogenase: idh2 (109867279), 109867781, 109877235, 109881709, 109889376, 116362575. Then: Oxalosuccinate <=> 2-Oxoglutarate + CO2 (R00268, EC 1.1.1.42). Catalysed by isocitrate dehydrogenase: idh2, 109867781, 109877235, 109881709, 109889376, 116362575. Alternatively: Isocitrate + NADP+ <=> 2-Oxoglutarate + CO2 + NADPH + H+ (R00267, EC 1.1.1.42). Catalysed by isocitrate dehydrogenase: idh2, 109867781, 109877235, 109881709, 109889376, 116362575. Alternatively: Isocitrate + NAD+ <=> 2-Oxoglutarate + CO2 + NADH + H+ (R00709, EC 1.1.1.41). Catalysed by isocitrate dehydrogenase (NAD+): 109869155, 109882993, 109884749, 109887235, 109892195, 109908320.
4) 2-Oxoglutarate + Enzyme N6-(lipoyl)lysine => [Dihydrolipoyllysine-residue succinyltransferase] S-succinyldihydrolipoyllysine. 2-Oxoglutarate + Thiamin diphosphate <=> 3-Carboxy-1-hydroxypropyl-ThPP + CO2 (R00621, EC 1.2.4.2). Catalysed by 2-oxoglutarate dehydrogenase E1 component: 109868250, 109873776, ogdha (109884275). Then: 3-Carboxy-1-hydroxypropyl-ThPP + Enzyme N6-(lipoyl)lysine <=> [Dihydrolipoyllysine-residue succinyltransferase] S-succinyldihydrolipoyllysine + Thiamin diphosphate (R03316, EC 1.2.4.2). Catalysed by 2-oxoglutarate dehydrogenase E1 component: 109868250, 109873776, ogdha. Alternatively: 2-Oxoglutarate + Enzyme N6-(lipoyl)lysine <=> [Dihydrolipoyllysine-residue succinyltransferase] S-succinyldihydrolipoyllysine + CO2 (R01700, EC 1.2.4.2). Catalysed by 2-oxoglutarate dehydrogenase E1 component: 109868250, 109873776, ogdha.
5) [Dihydrolipoyllysine-residue succinyltransferase] S-succinyldihydrolipoyllysine <=> Succinyl-CoA + Enzyme N6-(dihydrolipoyl)lysine. Succinyl-CoA + Enzyme N6-(dihydrolipoyl)lysine <=> CoA + [Dihydrolipoyllysine-residue succinyltransferase] S-succinyldihydrolipoyllysine (R02570, EC 2.3.1.61). Catalysed by 2-oxoglutarate dehydrogenase E2 component (dihydrolipoamide succinyltransferase): 109881454, 109882951, dlst (109894507), 109904051.
6) Enzyme N6-(dihydrolipoyl)lysine <=> Enzyme N6-(lipoyl)lysine. Enzyme N6-(dihydrolipoyl)lysine + NAD+ <=> Enzyme N6-(lipoyl)lysine + NADH + H+ (R07618, EC 1.8.1.4). Catalysed by dihydrolipoyl dehydrogenase: 109867126, 109897784.
7) Succinyl-CoA <=> Succinate. GTP + Succinate + CoA <=> GDP + Orthophosphate + Succinyl-CoA (R00432, EC 6.2.1.4). Catalysed by succinyl-CoA synthetase alpha subunit: 109894194, suclg1 (109900414); succinyl-CoA synthetase beta subunit: sucla2 (109868712), sucla2 (109870881), 109891006, suclg2 (109897093). Alternatively: ITP + Succinate + CoA <=> IDP + Orthophosphate + Succinyl-CoA (R00727, EC 6.2.1.4). Catalysed by succinyl-CoA synthetase alpha subunit: 109894194, suclg1; succinyl-CoA synthetase beta subunit: sucla2, 109891006, suclg2.
8) Succinate <=> Fumarate. Quinone + Succinate <=> Hydroquinone + Fumarate (R02164, EC 1.3.5.1). Catalysed by succinate dehydrogenase (ubiquinone) flavoprotein subunit: 109877317, 109877528, 109903427, 109907164; succinate dehydrogenase (ubiquinone) iron-sulfur subunit: 109868920, 109890222, 109896096; succinate dehydrogenase (ubiquinone) cytochrome b560 subunit: 109872272, 109874962; succinate dehydrogenase (ubiquinone) membrane anchor subunit: 109905604, sdhd (109909059).
9) Fumarate <=> (S)-Malate. (S)-Malate <=> Fumarate + H2O (R01082, EC 4.2.1.2). Catalysed by fumarate hydratase, class II: 116359724, 116364471.
10) (S)-Malate <=> Oxaloacetate. (S)-Malate + NAD+ <=> Oxaloacetate + NADH + H+ (R00342, EC 1.1.1.37). Catalysed by malate dehydrogenase: 109865683, 109885003, 109889110, 116372076; malate dehydrogenase: 109872651, 109892800.

Pyruvate oxidation, pyruvate => acetyl-CoA (module M00307, complete in this genome):
1) Pyruvate + Thiamin diphosphate => 2-(alpha-Hydroxyethyl)thiamine diphosphate. Pyruvate + Thiamin diphosphate <=> 2-(alpha-Hydroxyethyl)thiamine diphosphate + CO2 (R00014, EC 1.2.4.1). Catalysed by pyruvate dehydrogenase E1 component subunit alpha: 109872568, pdha1a (109873622), 109898999, 109909898; pyruvate dehydrogenase E1 component subunit beta: 109881511, pdhb (109891677).
2) 2-(alpha-Hydroxyethyl)thiamine diphosphate + Enzyme N6-(lipoyl)lysine <=> [Dihydrolipoyllysine-residue acetyltransferase] S-acetyldihydrolipoyllysine + Thiamin diphosphate (R03270, EC 1.2.4.1). Catalysed by pyruvate dehydrogenase E1 component subunit alpha: 109872568, pdha1a, 109898999, 109909898; pyruvate dehydrogenase E1 component subunit beta: 109881511, pdhb.
3) [Dihydrolipoyllysine-residue acetyltransferase] S-acetyldihydrolipoyllysine <=> Acetyl-CoA + Enzyme N6-(dihydrolipoyl)lysine. Acetyl-CoA + Enzyme N6-(dihydrolipoyl)lysine <=> CoA + [Dihydrolipoyllysine-residue acetyltransferase] S-acetyldihydrolipoyllysine (R02569, EC 2.3.1.12). Catalysed by pyruvate dehydrogenase E2 component (dihydrolipoyllysine-residue acetyltransferase): dlat (109873348), 109877917.
* Alternative to steps 1-3: Pyruvate => Acetyl-CoA. Pyruvate + CoA + NAD+ <=> Acetyl-CoA + CO2 + NADH + H+ (R00209, EC 1.2.1.104). Catalysed by pyruvate dehydrogenase E1 component subunit alpha: 109872568, pdha1a, 109898999, 109909898; pyruvate dehydrogenase E1 component subunit beta: 109881511, pdhb; dihydrolipoyl dehydrogenase: 109867126, 109897784; pyruvate dehydrogenase E2 component (dihydrolipoyllysine-residue acetyltransferase): dlat, 109877917.
4) Enzyme N6-(dihydrolipoyl)lysine <=> Enzyme N6-(lipoyl)lysine. Reaction R07618 (109867126, 109897784), as in step 6 of module M00009.

Further reactions:
* Acetyl-CoA + Oxaloacetate <=> Citrate. ATP + Citrate + CoA <=> ADP + Orthophosphate + Acetyl-CoA + Oxaloacetate (R00352, EC 2.3.3.8). Catalysed by ATP citrate (pro-S)-lyase: 109881689, 109891918, 109897288.
* Oxaloacetate => Phosphoenolpyruvate. GTP + Oxaloacetate <=> GDP + Phosphoenolpyruvate + CO2 (R00431, EC 4.1.1.32). Catalysed by phosphoenolpyruvate carboxykinase (GTP): pck1 (109891130), pck2 (109899349), 109909780.
* Oxaloacetate => Phosphoenolpyruvate. ITP + Oxaloacetate <=> IDP + Phosphoenolpyruvate + CO2 (R00726, EC 4.1.1.32). Catalysed by phosphoenolpyruvate carboxykinase (GTP): pck1, pck2, 109909780.
* Pyruvate => Oxaloacetate. ATP + Pyruvate + HCO3- <=> ADP + Orthophosphate + Oxaloacetate (R00344, EC 6.4.1.1). Catalysed by pyruvate carboxylase: 109872945, 109874420, 109885465.

Compounds on the reference map, across all species:
Pyruvate; Acetyl-CoA; 2-Oxoglutarate; Oxaloacetate; Succinate; Thiamin diphosphate; Phosphoenolpyruvate; Succinyl-CoA; Fumarate; (S)-Malate; Citrate; Isocitrate; cis-Aconitate; 2-(alpha-Hydroxyethyl)thiamine diphosphate; Oxalosuccinate; 3-Carboxy-1-hydroxypropyl-ThPP; Enzyme N6-(lipoyl)lysine; Enzyme N6-(dihydrolipoyl)lysine; [Dihydrolipoyllysine-residue succinyltransferase] S-succinyldihydrolipoyllysine; [Dihydrolipoyllysine-residue acetyltransferase] S-acetyldihydrolipoyllysine

Modules complete in this genome:
* Citrate cycle, first carbon oxidation, oxaloacetate => 2-oxoglutarate (M00010)
* Citrate cycle, second carbon oxidation, 2-oxoglutarate => oxaloacetate (M00011)
* Gluconeogenesis, oxaloacetate => fructose-6P (M00003)
* Citrate cycle (TCA cycle, Krebs cycle) (M00009)
* Pyruvate oxidation, pyruvate => acetyl-CoA (M00307)

Related pathways:
* Glycolysis / Gluconeogenesis; Ascorbate and aldarate metabolism; Fatty acid biosynthesis; Fatty acid elongation; Fatty acid degradation; Oxidative phosphorylation; Arginine biosynthesis; Alanine, aspartate and glutamate metabolism; Valine, leucine and isoleucine degradation; Tyrosine metabolism; D-Amino acid metabolism; Glyoxylate and dicarboxylate metabolism
